Organism: Cryptosporangium phraense. Proteins placed by automatic annotation (unreviewed entries).

Sub-pathway: S-adenosyl-L-methionine from L-methionine
Step 1 of 1: methionine adenosyltransferase (EC 2.5.1.6). Genes: metK (FL583_28670, A0A545ALM9)
  L-methionine + ATP + H2O = S-adenosyl-L-methionine + phosphate + diphosphate [RHEA:21080]

Pathway: S-adenosyl-L-methionine biosynthesis (amino-acid biosynthesis) in Cryptosporangium phraense.
